Organism: Mus musculus (translated from human by orthology)
Evidence: text mining, prediction, high-throughput screens or automatic expansion of pathway diagrams; not curated as such by hand

Text-mined or predicted regulation:
Nrg1 acts on [this gene product] [REACH; PMID 28834756]
Rock1 (Rho-associated protein kinase 1) acts on [this gene product] [REACH, Sparser; PMID 23226345]
Ahr induces transcription of [this gene product] [ExTRI; PMID 24639079]
Ar (Androgen receptor) induces transcription of [this gene product] [GEREDB; PMID 19668226]
Gata4 (Transcription factor GATA-4) induces transcription of [this gene product] [GEREDB; PMID 16452489]
Prdm1 (PR domain zinc finger protein 1) induces transcription of [this gene product] [ExTRI; PMID 10713181]
Tp53 (Cellular tumor antigen p53) induces transcription of [this gene product] [ExTRI; PMID 10787423]
Transcription factors without a cited paper, each regulates transcription of [this gene product]: Arid2, Arid3a, Creb1, Creb3l1, Hbp1, Hmgn3, Myb, Rara, Six5, Snapc4, Tbp, Zhx2, Znf207 [ReMap, DoRothEA confidence D]; Cebpa, E2f4, Fos, Foxa1, Gata3, Hnf4a, Mitf, Stat1, Tfap2c [PAZAR, DoRothEA confidence D]; Ctcf [ARACNe-GTEx, PAZAR, DoRothEA confidence D]; Egr1, Ets1 [PAZAR, ReMap, DoRothEA confidence B]; Mxi1, Zbtb11 [ARACNe-GTEx, ReMap, DoRothEA confidence C]; Myc [RegNetwork, TRED, DoRothEA confidence D]; Zbtb33 [HOCOMOCO, JASPAR, ReMap, DoRothEA confidence C]
Phosphorylation at Thr30 by Mtor [REACH, Sparser; PMID 22482732]
Phosphorylation at Ser120 by Nrg1 [REACH; PMID 28834756]; [this gene product] [REACH; PMID 34747636]
Phosphorylation at Ser184 by Aurka [RLIMS-P; PMID 23226345]; Rock1 [REACH, Sparser; PMID 23226345]
Phosphorylation at Ser365 by Mtor [REACH, Sparser; PMID 22482732]

Target: Yy1
Identifier: Q00899
Protein name: Transcriptional repressor protein YY1